# Protein biosynthesis > ribosome biogenesis > small ribosomal subunit (SSU) > SSU proteome > component RPS28

Organism: Fragaria vesca
Source: MapMan bin assignment (PLAZA 5.0)

Genes assigned to this bin (3):
- FvH4_2g25780
- FvH4_5g14751
- FvH4_6g21240

Identifier: 17.1.3.1.30
Parent bin: Protein biosynthesis > ribosome biogenesis > small ribosomal subunit (SSU) > SSU proteome
